# Protein modification > lipidation > glycophosphatidylinositol (GPI) anchor addition > GPI pre-assembly > mannosyltransferase-I complex > stabilizing component PIG-X

Organism: Triticum turgidum
Source: MapMan bin assignment (PLAZA 5.0)

Genes assigned to this bin (5):
TRITD5Bv1G028990, TRITD5Av1G029340, TRITD1Bv1G174980, TRITD5Bv1G029000, TRITD1Av1G186510

Identifier: 18.3.4.1.3.2
Parent bin: Protein modification > lipidation > glycophosphatidylinositol (GPI) anchor addition > GPI pre-assembly > mannosyltransferase-I complex
